Methylerythritol phosphate pathway

Organism: Selaginella moellendorffii
Source: Plant Reactome R-SMO-1119464; GO: isopentenyl diphosphate biosynthetic process, methylerythritol phosphate pathway (GO:0019288)

Inferred computationally, by protein orthology, from the curated rice pathway; names of forms and residue numbers follow that pathway's proteins.

Part of: Cofactor biosyntheses

Steps, following the curated links (steps without a link are placed after those that make their inputs):

Reaction 1: 2-C-methyl-D-erythritol-4-phosphate+NADP+->1-deoxy-D-xylulose 5-phosphate+NADPH
Equation: 1-deoxy-D-xylulose 5-phosphate + NADPH => 2-C-methyl-D-erythritol-4-phosphate + NADP+
Location: plastid stroma
Catalyst: Homologues of 1-deoxy-D-xylulose 5-phosphate reductoisomerase (LOC_OS01G01710.1), 1-deoxy-D-xylulose-5-phosphate reductoisomerase activity (EC 1.1.1.267)
Where:
  2-C-methyl-D-erythritol-4-phosphate = 2-C-methyl-D-erythritol 4-(dihydrogen phosphate)
  Homologues of 1-deoxy-D-xylulose 5-phosphate reductoisomerase (LOC_OS01G01710.1) = any of LOC9633407, LOC9628950
Leads to: step 2

Reaction 2: 2-C-methyl-D-erythritol 4-phosphate cytidylyltransferase
Equation: 2-C-methyl-D-erythritol-4-phosphate + CTP => 4-(cytidine 5'-diphospho)-2-C-methyl-D-erythritol + PPi
Location: plastid stroma
Catalyst: Homologues of 2-C-methyl-D-erythritol 4-phosphate cytidylyltransferase (LOC_OS01G66360.1), 2-C-methyl-D-erythritol 4-phosphate cytidylyltransferase activity (EC 2.7.7.60)
Where:
  4-(cytidine 5'-diphospho)-2-C-methyl-D-erythritol = 4-CDP-2-C-methyl-D-erythritol
  Homologues of 2-C-methyl-D-erythritol 4-phosphate cytidylyltransferase (LOC_OS01G66360.1) = any of LOC9654907, LOC9642717
Leads to: step 3

Reaction 3: 4-(cytidine 5'-diphospho)-2-C-methyl-D-erythritol kinase
Equation: 4-(cytidine 5'-diphospho)-2-C-methyl-D-erythritol + ATP => 2-phospho-4-(cytidine 5'-diphospho)-2-C-methyl-D-erythritol + ADP
Location: plastid stroma
Catalyst: Homologues of GHMP kinases ATP-binding protein (LOC_OS01G58790.1), 4-(cytidine 5'-diphospho)-2-C-methyl-D-erythritol kinase activity (EC 2.7.1.148)
Where:
  2-phospho-4-(cytidine 5'-diphospho)-2-C-methyl-D-erythritol = 4-CDP-2-C-methyl-D-erythritol 2-phosphate
  Homologues of GHMP kinases ATP-binding protein (LOC_OS01G58790.1) = any of LOC9654897, LOC9643084
Leads to: step 4

Reaction 4: 2-C-methyl-D-erythritol 2,4-cyclodiphosphate synthase
Equation: 2-phospho-4-(cytidine 5'-diphospho)-2-C-methyl-D-erythritol => 2-C-methyl-D-erythritol-2,4-cyclodiphosphate + cytidine 5'-monophosphate
Location: plastid stroma
Catalyst: 2-C-methyl-D-erythritol 2,4-cyclodiphosphate synthase., 2-C-methyl-D-erythritol 2,4-cyclodiphosphate synthase activity (EC 4.6.1.12)
Where:
  2-C-methyl-D-erythritol-2,4-cyclodiphosphate = 2-C-methyl-D-erythritol 2,4-cyclic diphosphate
  2-C-methyl-D-erythritol 2,4-cyclodiphosphate synthase. = any of Homologues of 2-C-methyl-D-erythritol 2,4-cyclodiphosphate synthase (LOC_OS02G45660.1), Homologues of eukaryotic aspartyl protease domain containing protein (LOC_OS07G40260.1)
  Homologues of 2-C-methyl-D-erythritol 2,4-cyclodiphosphate synthase (LOC_OS02G45660.1) = any of LOC9650756, LOC9629357
  Homologues of eukaryotic aspartyl protease domain containing protein (LOC_OS07G40260.1) = any of LOC9631777, LOC9650065
Leads to: step 5

Reaction 5: 1-hydroxy-2-methyl-2-(E)-butenyl 4-diphosphate+H2O+a protein disulfide->2-C-methyl-D-erythritol-2,4-cyclodiphosphate+a protein dithiol
Equation: 2-C-methyl-D-erythritol-2,4-cyclodiphosphate + a protein dithiol => 1-hydroxy-2-methyl-2-(E)-butenyl 4-diphosphate + a protein disulfide + H2O
Location: plastid stroma
Catalyst: Homologues of hydroxymethylbutenyl 4-diphosphate synthase (LOC_OS02G39160.1), oxidoreductase activity, acting on CH or CH2 groups, disulfide as acceptor (EC 1.17.4)
Where:
  a protein dithiol = protein dithiol
  1-hydroxy-2-methyl-2-(E)-butenyl 4-diphosphate = (2E)-4-hydroxy-3-methylbut-2-en-1-yl diphosphate
  a protein disulfide = protein disulfide
  Homologues of hydroxymethylbutenyl 4-diphosphate synthase (LOC_OS02G39160.1) = any of LOC9638270, LOC9660438

Reaction 6: 1-hydroxy-2-methyl-2-(E)-butenyl 4-diphosphate+NAD(P)H+H+->delta3-isopentenyl-PP+NAD(P)++H2O
Equation: 1-hydroxy-2-methyl-2-(E)-butenyl 4-diphosphate + NAD(P)H + H+ => IPPP + H2O + NAD(P)+
Location: plastid stroma
Catalyst: Homologues of 4-hydroxy-3-methylbut-2-enyl diphosphate reductase (LOC_OS03G52170.1), 4-hydroxy-3-methylbut-2-enyl diphosphate reductase activity (EC 1.17.7.4)
Where:
  NAD(P)H = any of NADH, NADPH
  IPPP = isopentenyl diphosphate(3-)
  NAD(P)+ = any of NAD+, NADP+
  Homologues of 4-hydroxy-3-methylbut-2-enyl diphosphate reductase (LOC_OS03G52170.1) = any of LOC9641460, SELMODRAFT_408398, LOC9632110
Leads to: step 7
Leads on, in another pathway, to: isopentenyl-diphosphate delta-isomerase (in Mevalonate pathway)

Reaction 7: Isopentenyl-diphosphate delta-isomerase
Equation: IPPP => DMAPP
Location: plastid stroma
Where:
  DMAPP = prenyl diphosphate

Reaction 8: 1-hydroxy-2-methyl-2-(E)-butenyl 4-diphosphate+NAD(P)H+H+->dimethylallyl-PP+NAD(P)++H2O
Equation: 1-hydroxy-2-methyl-2-(E)-butenyl 4-diphosphate + NAD(P)H + H+ => DMAPP + NAD(P)+ + H2O
Location: plastid stroma
Catalyst: Homologues of 4-hydroxy-3-methylbut-2-enyl diphosphate reductase (LOC_OS03G52170.1), 4-hydroxy-3-methylbut-2-enyl diphosphate reductase activity (EC 1.17.7.4)

Genes (15): LOC9628950, LOC9629357, LOC9631777, LOC9632110, LOC9633407, LOC9638270, LOC9641460, LOC9642717, LOC9643084, LOC9650065, LOC9650756, LOC9654897, LOC9654907, LOC9660438, SELMODRAFT_408398